A KEGG organism pathway
Organism: Spirosoma radiotolerans (Prokaryotes > Bacteria > Bacteroidota > Spirosoma)
Projected from a reference pathway through KEGG orthologs, so not all of it need apply to this organism.
Only part of this genome's gene assignments is listed here.

Reactions
- dTDP-glucose => dTDP-4-oxo-6-deoxy-D-glucose. dTDP-glucose <=> dTDP-4-oxo-6-deoxy-D-glucose + H2O (R06513, EC 4.2.1.46). Catalysed by dTDP-glucose 4,6-dehydratase: SD10_19605, SD10_25070.

This pathway is Biosynthesis of vancomycin group antibiotics - Spirosoma radiotolerans.
KEGG pathway srd01055
Class: Metabolism > Metabolism of terpenoids and polyketides
